Adenosylcobalamin biosynthesis in Roseovarius spongiae

Class: Cofactor biosynthesis. Proteins placed by automatic annotation (unreviewed entries).

Sub-pathway: adenosylcobalamin from cob(II)yrinate a,c-diamide
Step 2 of 7: corrinoid adenosyltransferase (EC 2.5.1.17). Genes: D6850_02675 (A0A3A8B6C0)
  2 cob(II)alamin + reduced [electron-transfer flavoprotein] + 2 ATP = 2 adenosylcob(III)alamin + 2 triphosphate + oxidized [electron-transfer flavoprotein] + 3 H(+) [RHEA:28671]
  2 cob(II)yrinate a,c diamide + reduced [electron-transfer flavoprotein] + 2 ATP = 2 adenosylcob(III)yrinate a,c-diamide + 2 triphosphate + oxidized [electron-transfer flavoprotein] + 3 H(+) [RHEA:11528]
